Organism: Rattus norvegicus (translated from human by orthology)
Evidence: text mining, prediction, high-throughput screens or automatic expansion of pathway diagrams; not curated as such by hand

Text-mined or predicted regulation:
Pak2 (Serine/threonine-protein kinase PAK 2) acts on [this gene product] [REACH; PMID 20603326]
Pak3 (Serine/threonine-protein kinase PAK 3) acts on [this gene product] [REACH; PMID 20603326]
Transcription factors without a cited paper, each regulates transcription of [this gene product]: A0A8I5ZMQ8, Egr1, Esr1, Hnf4a, Mitf, Tfap2c [PAZAR, DoRothEA confidence D]; A6HJ62, A6HTZ6, A6IHA5, A6JMJ5, Crem, Klf5, Mbd2, Mynn, Nfatc1, Smad5, Snai2, Srebf2, Tcf3, Tfap2a, Thap1, Zeb1, Zhx2, Zkscan1 [ReMap, DoRothEA confidence D]; A6KC47, E2f4, Ets1, Spi1 [ARACNe-GTEx, PAZAR, DoRothEA confidence D]
Phosphorylation at Thr21 by Pak3 [REACH; PMID 20603326]; Pak2 [REACH; PMID 20603326]

Target: Arpc1b
Identifier: O88656
Protein name: Actin-related protein 2/3 complex subunit 1B